Na+-translocating Fd:NADH oxidoreductase in Dechloromonas denitrificans G6

Genome GCF_020510645.1 (Betaproteobacteria); 6 of 6 orthologous groups present.

- RnfA, Na+-translocating ferredoxin:NAD+ oxidoreductase RNF, RnfA subunit (COG4657; EC 7.2.1.2): KI615_RS08015 (WP_226472878.1, 193 aa), KI615_RS13510 (WP_226416154.1, 194 aa)
- RnfB, Na+-translocating ferredoxin:NAD+ oxidoreductase RNF, RnfB subunit (COG2878; EC 7.2.1.2): KI615_RS08020 (WP_226419203.1, 177 aa), KI615_RS13515 (WP_226419913.1, 197 aa)
- RnfC, Na+-translocating ferredoxin:NAD+ oxidoreductase  RNF, RnfC subunit (COG4656; EC 7.2.1.2): KI615_RS03620 (WP_226472316.1, 438 aa), KI615_RS08025 (WP_226472879.1, 501 aa), KI615_RS13520 (WP_226470981.1, 581 aa)
- RnfD, Na+-translocating ferredoxin:NAD+ oxidoreductase  RNF, RnfD subunit (COG4658; EC 7.2.1.2): KI615_RS08030 (WP_226472880.1, 357 aa), KI615_RS13525 (WP_226470982.1, 339 aa)
- RnfE, Na+-translocating ferredoxin:NAD+ oxidoreductase  RNF, RnfE subunit (COG4660; EC 7.2.1.2): KI615_RS08005 (WP_226472876.1, 224 aa), KI615_RS13535 (WP_226416158.1, 227 aa)
- RnfG, Na+-translocating ferredoxin:NAD+ oxidoreductase RNF, RnfG subunit (COG4659; EC 7.2.1.2): KI615_RS08000 (WP_226472875.1, 212 aa), KI615_RS13530 (WP_226470983.1, 221 aa)
